# RIC3
Organism: Homo sapiens

Predicted complexes listed under this subunit:
ERLIN2, RIC3 [hu.MAP]
TAPT1, RIC3 [hu.MAP3]
TAPT1, RIC3, SUCO [hu.MAP3]
STUM, TAPT1, RIC3 [hu.MAP3]
ERLIN2, TAPT1, RIC3 [hu.MAP]
STUM, TAPT1, RIC3, SUCO [hu.MAP3]
CYP26A1, TAPT1, RIC3, KCNS3, SUCO [hu.MAP3]
ERLIN1, ERLIN2, RIC3, RNF170, FKBP14 [hu.MAP2]